Pantothenate/CoA biosynthesis in Bacteroides thetaiotaomicron VPI-5482

Genome GCF_000011065.1 (Bacteroidota); 8 of 13 orthologous groups present.

- PanB, Ketopantoate hydroxymethyltransferase (COG0413; EC 2.1.2.11): BT_RS03490 (WP_008765576.1, 273 aa)
  (6R)-5,10-methylene-5,6,7,8-tetrahydrofolate + 3-methyl-2-oxobutanoate + H2O = 2-dehydropantoate + (6S)-5,6,7,8-tetrahydrofolate
- PanE, Ketopantoate reductase (COG1893; EC 1.1.1.169): BT_RS15795 (WP_011108643.1, 303 aa)
  (R)-pantoate + NADP(+) = 2-dehydropantoate + NADPH + H(+)
- PanD, Aspartate 1-decarboxylase (COG0853; EC 4.1.1.11): BT_RS21755 (WP_008759980.1, 117 aa)
  L-aspartate + H(+) = beta-alanine + CO2
- GadA, Aspartate 1-decarboxylase (COG0076; EC 4.1.1.11): BT_RS13000 (WP_011108358.1, 481 aa)
  L-aspartate + H(+) = beta-alanine + CO2
- PanC, Pantothenate synthetase (pantoate--beta-alanine ligase, AMP-forming) (COG0414; EC 6.3.2.1): BT_RS21750 (WP_008764495.1, 282 aa)
  (R)-pantoate + beta-alanine + ATP = (R)-pantothenate + AMP + diphosphate + H(+)
- CoaBC, Phosphopantothenoylcysteine synthetase (COG0452; EC 4.1.1.36;EC 6.3.2.5): BT_RS06895 (WP_011107739.1, 400 aa)
  N-[(R)-4-phosphopantothenoyl]-L-cysteine + H(+) = (R)-4'-phosphopantetheine + CO2; (R)-4'-phosphopantothenate + L-cysteine + CTP = N-[(R)-4-phosphopantothenoyl]-L-cysteine + CMP + diphosphate + H(+)
- CoaD, Phosphopantetheine adenylyltransferase (COG0669; EC 2.7.7.3): BT_RS15390 (WP_008761751.1, 151 aa)
  (R)-4'-phosphopantetheine + ATP + H(+) = 3'-dephospho-CoA + diphosphate
- CoaE, Dephospho-CoA kinase (COG0237; EC 2.7.1.24): BT_RS23155 (WP_008764748.1, 204 aa)
  3'-dephospho-CoA + ATP = ADP + CoA + H(+)
Not found in this genome: aPPS (COG1701), CoaA (COG1072), PanK (COG5146), PoK (COG1829), CAB4 (COG1019)
